Organism: Liquorilactobacillus ghanensis DSM 18630. Proteins placed by automatic annotation (unreviewed entries).

Sub-pathway: D-ribose 5-phosphate from beta-D-ribopyranose
Step 2 of 2: ribokinase (EC 2.7.1.15). Genes: rbsK (FC89_GL001040, A0A0R1VKP0)
  D-ribose + ATP = D-ribose 5-phosphate + ADP + H(+) [RHEA:13697]

Pathway: D-ribose degradation (carbohydrate metabolism) in Liquorilactobacillus ghanensis DSM 18630.
